Organism: Undibacterium pigrum. Proteins placed by automatic annotation (unreviewed entries).

Member: 3-deoxy-8-phosphooctulonate synthase (EC 2.5.1.55). Genes: kdsA (DFR42_105175, A0A318JFQ4)
  D-arabinose 5-phosphate + phosphoenolpyruvate + H2O = 3-deoxy-alpha-D-manno-2-octulosonate-8-phosphate + phosphate [RHEA:14053]

Pathway: lipopolysaccharide biosynthesis (bacterial outer membrane biogenesis) in Undibacterium pigrum.
